Lipoprotein biosynthesis (signal peptide cleavage) in Salipiger thiooxidans

Class: Protein modification. Proteins placed by automatic annotation (unreviewed entries).

Other members. Genes: lspA (SAMN04488105_112110, A0A1G7IAJ1), lspA (SAMN04488105_11926, A0A1G7KNF8)
